FMN biosynthesis in Candidatus Methanobinarius endosymbioticus

Class: Cofactor biosynthesis. Proteins placed by automatic annotation (unreviewed entries).

Sub-pathway: FMN from riboflavin (CTP route)
Step 1 of 1: CTP-dependent riboflavin kinase (EC 2.7.1.161). Genes: ribK (ALNOE001_12790, A0A366MB00)
  riboflavin + CTP = CDP + FMN + H(+) [RHEA:25021]
